One subsystem of Komagataella_pastoris (Yeast-Species-GEMs, models), a genome-scale metabolic model of Komagataella pastoris: 14 reactions and 59 genes.

1. ATP synthase, EC 3.6.3.14
   ADP [mitochondrion] + 3 H+ [cytoplasm] + phosphate [mitochondrion] → ATP [mitochondrion] + 2 H+ [mitochondrion] + H2O [mitochondrion]
   Genes: (PAS_chr3_0576 and PAS_chr1-4_0465 and PAS_chr1-4_0445 and PAS_chr1-1_0191 and PAS_chr4_0892 and PAS_chr3_0059 and PAS_chr2-2_0165 and PAS_chr1-1_0484 and PAS_chr2-1_0451 and PAS_chr2-1_0751 and PAS_chr3_0460) or (PAS_chr3_0576 and PAS_chr1-4_0465 and PAS_chr1-4_0445 and PAS_chr1-1_0191 and PAS_chr3_0059 and PAS_chr2-2_0165 and PAS_chr1-1_0484 and PAS_chr2-1_0451 and PAS_chr2-1_0751 and PAS_chr3_0460 and PAS_chr3_0819) or (PAS_chr3_0576 and PAS_chr1-4_0465 and PAS_chr1-4_0445 and PAS_chr1-1_0191 and PAS_chr4_0892 and PAS_chr3_0059 and PAS_chr2-2_0119 and PAS_chr2-2_0165 and PAS_chr1-1_0484 and PAS_chr2-1_0451 and PAS_chr2-1_0708 and PAS_chr2-1_0751 and PAS_chr1-3_0137 and PAS_chr3_0161 and PAS_chr3_0460)

2. ATPase, cytosolic, EC 3.6.1.5, 3.6.3.6
   ATP [cytoplasm] + H2O [cytoplasm] → ADP [cytoplasm] + H+ [extracellular] + phosphate [cytoplasm]
   Genes: PAS_chr1-1_0063

3. Heme O synthase, EC 2.5.1.-
   farnesyl diphosphate + ferroheme b + H2O → diphosphate + heme o  (mitochondrion)
   Genes: PAS_chr1-3_0194

4. inorganic diphosphatase, EC 3.6.1.1
   diphosphate + H2O → H+ + 2 phosphate  (cytoplasm)
   Genes: PAS_chr1-3_0028

5. inorganic diphosphatase, EC 3.6.1.1
   diphosphate + H2O → H+ + 2 phosphate  (mitochondrion)
   Genes: PAS_chr1-3_0070

6. succinate dehydrogenase (ubiquinone-6), EC 1.3.5.1
   succinate + ubiquinone-6 ⇌ fumarate + ubiquinol-6  (mitochondrion)
   Genes: PAS_chr2-2_0283 and PAS_chr4_0733 and PAS_chr1-4_0487 and PAS_chr3_1111

7. B-ketoacyl-ACP synthase (3-oxo-hexanoyl-ACP), EC 2.3.1.41
   carboxyacetyl-ACP + H+ + butanoyl-ACP → CO2 + ACP1 + 3-oxo-hexanoyl-ACP  (mitochondrion)
   Genes: PAS_chr4_0511 and PAS_chr3_1119

8. acetyl-CoA ACP transacylase
   acetyl-CoA + ACP1 ⇌ acetyl-ACP + CoA  (mitochondrion)
   Genes: PAS_chr3_1119

9. B-ketoacyl-ACP synthase (acetoacetyl-ACP), EC 2.3.1.41
   acetyl-ACP + carboxyacetyl-ACP + H+ → CO2 + ACP1 + acetoacetyl-ACP  (mitochondrion)
   Genes: PAS_chr4_0511 and PAS_chr3_1119

10. B-ketoacyl-ACP synthase (3-oxo-octanoyl-ACP), EC 2.3.1.41
   carboxyacetyl-ACP + H+ + hexanoyl-ACP → CO2 + ACP1 + 3-oxo-octanoyl-ACP  (mitochondrion)
   Genes: PAS_chr4_0511 and PAS_chr3_1119

11. V-ATPase, Golgi, EC 3.1.-.-, 3.6.3.14
   ATP [cytoplasm] + H+ [cytoplasm] + H2O [cytoplasm] → ADP [cytoplasm] + 2 H+ [Golgi] + phosphate [cytoplasm]
   Genes: (PAS_c131_0021 and PAS_chr1-1_0309 and PAS_chr3_1040 and PAS_chr1-1_0195 and PAS_chr4_0674 and PAS_chr4_0255 and PAS_chr2-1_0246 and PAS_chr2-2_0227 and PAS_chr1-3_0066 and PAS_chr3_0704 and PAS_chr2-1_0687 and PAS_chr4_0990) or (PAS_c131_0021 and PAS_chr1-1_0309 and PAS_chr3_1040 and PAS_chr1-1_0195 and PAS_chr4_0674 and PAS_chr4_0255 and PAS_chr2-1_0246 and PAS_chr2-2_0227 and PAS_chr3_1093 and PAS_chr3_0704 and PAS_chr2-1_0687 and PAS_chr4_0990)

12. V-ATPase, vacuole, EC 3.1.-.-, 3.6.3.14
   ATP [cytoplasm] + H+ [cytoplasm] + H2O [cytoplasm] → ADP [cytoplasm] + 2 H+ [vacuole] + phosphate [cytoplasm]
   Genes: (PAS_c131_0021 and PAS_chr1-1_0309 and PAS_chr3_1040 and PAS_chr1-1_0195 and PAS_chr4_0674 and PAS_chr4_0255 and PAS_chr2-1_0246 and PAS_chr2-2_0227 and PAS_chr1-3_0066 and PAS_chr3_0704 and PAS_chr2-1_0687 and PAS_chr4_0990) or (PAS_c131_0021 and PAS_chr1-1_0309 and PAS_chr3_1040 and PAS_chr1-1_0195 and PAS_chr4_0674 and PAS_chr4_0255 and PAS_chr2-1_0246 and PAS_chr2-2_0227 and PAS_chr3_1093 and PAS_chr3_0704 and PAS_chr2-1_0687 and PAS_chr4_0990)

13. ferrocytochrome-c:oxygen oxidoreductase, EC 1.9.3.1
   ferrocytochrome c [mitochondrion] + 1.266 H+ [mitochondrion] + 0.25 oxygen [mitochondrion] → ferricytochrome c [mitochondrion] + 0.633 H+ [cytoplasm] + 0.5 H2O [mitochondrion]
   Genes: (PAS_chr2-2_0265 and PAS_chr4_0018 and PAS_chr2-1_0363 and PAS_chr3_0824 and PAS_chr2-2_0266 and PAS_chr2-1_0746 and PAS_chr3_0615) or (PAS_chr2-2_0265 and PAS_chr2-2_0344 and PAS_chr2-1_0349 and PAS_chr2-2_0372 and PAS_chr3_0428 and PAS_chr2-1_0226)

14. ubiquinol:ferricytochrome c reductase, EC 1.10.2.2
   2 ferricytochrome c [mitochondrion] + 1.266 H+ [mitochondrion] + ubiquinol-6 [mitochondrion] → 2 ferrocytochrome c [mitochondrion] + 2.532 H+ [cytoplasm] + ubiquinone-6 [mitochondrion]
   Genes: PAS_chr1-1_0099 and PAS_chr1-1_0322 and PAS_chr4_0018 and PAS_chr1-1_0217 and PAS_chr4_0520 and PAS_chr2-1_0717 and PAS_chr1-4_0313 and PAS_chr3_0997 and PAS_chr2-2_0430

Genes: PAS_chr3_1119, PAS_chr3_0576, PAS_chr1-4_0465, PAS_chr1-4_0445, PAS_chr1-1_0191, PAS_chr4_0892, PAS_chr3_0059, PAS_chr2-2_0165, PAS_chr1-1_0484, PAS_chr2-1_0451, PAS_chr2-1_0751, PAS_chr3_0460, PAS_chr3_0819, PAS_chr2-2_0119, PAS_chr2-1_0708, PAS_chr1-3_0137, PAS_chr3_0161, PAS_chr1-1_0063, PAS_chr2-2_0265, PAS_chr4_0018, PAS_chr2-1_0363, PAS_chr3_0824, PAS_chr2-2_0266, PAS_chr2-1_0746, PAS_chr3_0615, PAS_chr2-2_0344, PAS_chr2-1_0349, PAS_chr2-2_0372, PAS_chr3_0428, PAS_chr2-1_0226, PAS_chr1-1_0099, PAS_chr1-1_0322, PAS_chr1-1_0217, PAS_chr4_0520, PAS_chr2-1_0717, PAS_chr1-4_0313, PAS_chr3_0997, PAS_chr2-2_0430, PAS_chr1-3_0194, PAS_chr1-3_0028, PAS_chr1-3_0070, PAS_chr2-2_0283, PAS_chr4_0733, PAS_chr1-4_0487, PAS_chr3_1111, PAS_chr4_0511, PAS_c131_0021, PAS_chr1-1_0309, PAS_chr3_1040, PAS_chr1-1_0195, PAS_chr4_0674, PAS_chr4_0255, PAS_chr2-1_0246, PAS_chr2-2_0227, PAS_chr1-3_0066, PAS_chr3_0704, PAS_chr2-1_0687, PAS_chr4_0990, PAS_chr3_1093

Subsystem: Oxidative phosphorylation